Organism: Spirodela polyrhiza
Source: MapMan bin assignment (PLAZA 5.0)

Genes assigned to this bin (1):
- Spipo17G0036600

MapMan bin: RNA biosynthesis > RNA polymerase II-dependent transcription > transcription initiation > TATA box-binding protein (TBP) regulation > NC2 regulator heterodimer > component beta
Identifier: 15.3.3.6.1.2
Parent bin: RNA biosynthesis > RNA polymerase II-dependent transcription > transcription initiation > TATA box-binding protein (TBP) regulation > NC2 regulator heterodimer
